ZFX: predicted functional interactions
Reactome functional interaction network. Organism: Homo sapiens.

- ZFX has a predicted functional interaction (classifier score) with FOXJ3 (0.89), HES2 (0.92), KDM5C (0.88), SOX13 (0.89), ZFY (0.97), ZNF333 (0.88), ZNF410 (0.90), ZNF630 (0.88), ZNF646 (0.88), ZNF778 (0.88), ZNF81 (0.88), ZNF865 (0.89).